# Protein modification > phosphorylation > TKL protein kinase superfamily > receptor-like protein kinase (RLCK-IV)

Organism: Digitaria exilis
Source: MapMan bin assignment (PLAZA 5.0)

Genes assigned to this bin (6):
Dexi1A01G0031780, Dexi1B01G0030770, Dexi8B01G0001720, Dexi9A01G0002780, Dexi9B01G0002500, Dexi9B01G0046440

Identifier: 18.4.1.34
Parent bin: Protein modification > phosphorylation > TKL protein kinase superfamily
